Protein glycosylation in Micromonospora marina

Class: Protein modification. Proteins placed by automatic annotation (unreviewed entries).

Other members. Genes: GA0070215_12337 (A0A1C5A1M6)
